Nitrotoluene degradation - Desulfolutivibrio sulfoxidireducens
KEGG pathway dsx00633
Organism: Desulfolutivibrio sulfoxidireducens (Prokaryotes > Bacteria > Thermodesulfobacteriota > Desulfolutivibrio)
Derived from the reference map by orthology, which does not show that the pathway is active here.
Class: Metabolism > Xenobiotics biodegradation and metabolism

Reactions
- 2,4-Diamino-6-nitrotoluene <=> 2,4-Diamino-6-hydroxylaminotoluene (R08034, EC 1.2.7.1, 1.2.7.4). Catalysed by pyruvate ferredoxin oxidoreductase alpha subunit: porA (GD604_12025); pyruvate ferredoxin oxidoreductase beta subunit: GD604_12020; pyruvate ferredoxin oxidoreductase delta subunit: porD (GD604_12030); pyruvate ferredoxin oxidoreductase gamma subunit: GD604_11675; anaerobic carbon-monoxide dehydrogenase iron sulfur subunit: GD604_08990; anaerobic carbon-monoxide dehydrogenase catalytic subunit: cooS (GD604_08985).
- 2,4-Diamino-6-hydroxylaminotoluene <=> 2,4,6-Triaminotoluene (R08035, EC 1.8.1.22). Catalysed by dissimilatory sulfite reductase alpha subunit: dsrA (GD604_02670); dissimilatory sulfite reductase beta subunit: dsrB (GD604_02675).

Compounds on the reference map, across all species
4-Cresol; (S)-Methylmalonate semialdehyde; 2,4-Dinitrotoluene; 2,4-Diaminotoluene; Trinitrotoluene; 4-Hydroxylamino-2,6-dinitrotoluene; 2-Hydroxylamino-4,6-dinitrotoluene; 4-Amino-2,6-dinitrotoluene; 2-Amino-4,6-dinitrotoluene; 2,4-Diamino-6-nitrotoluene; 2,6-Diamino-4-nitrotoluene; 2-Amino-4-nitrotoluene; 2,4-Diamino-6-hydroxylaminotoluene; 2,4,6-Triaminotoluene; 2,4,6-Trihydroxytoluene; 2,4-Dihydroxylamino-6-nitrotoluene; 4-Amino-2-hydroxylamino-6-nitrotoluene; 4,4',6,6'-Tetranitro-2,2'-azoxytoluene; 2,4',6,6'-Tetranitro-2',4-azoxytoluene; 2,2',6,6'-Tetranitro-4,4'-azoxytoluene; 2-Amino-5-hydroxyl-4-hydroxylamino-6-nitrotoluene; 4-Acetamido-2-amino-6-nitrotoluene; 4-Methyl-5-nitrocatechol; 2-Hydroxy-5-methylquinone; 2,4,5-Trihydroxytoluene; cis,cis-2,4-Dihydroxy-5-methyl-6-oxo-2,4-hexadienoate; 4-Amino-2-nitrotoluene

Related pathways
- Valine, leucine and isoleucine degradation
